# alpha-Linolenic acid metabolism - Centruroides sculpturatus (bark scorpion)
KEGG pathway cscu00592
Organism: Centruroides sculpturatus (bark scorpion) (Eukaryotes > Animals > other Arthropods > Chelicerates)
Projected from a reference pathway through KEGG orthologs, so not all of it need apply to this organism.
Class: Metabolism > Lipid metabolism

Reactions:
  Phosphatidylcholine => (9Z,12Z,15Z)-Octadecatrienoic acid. Phosphatidylcholine + H2O <=> 1-Acyl-sn-glycero-3-phosphocholine + (9Z,12Z,15Z)-Octadecatrienoic acid (R07859, EC 3.1.1.4). Catalysed by secretory phospholipase A2: 111613218, 111614225, 111614227, 111618372, 111628393, GXIVsPLA2 (111629854), 111631570, 111632195, 111633937, 111633954, 111635953, 111635954, 111635965, 111637746, 111640561; cytosolic phospholipase A2: 111618634.

Other genes on the map:
  111628002: peroxisomal acyl-coenzyme
  111631993: peroxisomal acyl-coenzyme
  ACOX1 (111635365): peroxisomal acyl-coenzyme
  111635372: peroxisomal acyl-coenzyme
  111641582: peroxisomal acyl-coenzyme
